Organism: Glycine max
Source: MapMan bin assignment (PLAZA 5.0)

Genes assigned to this bin (2):
- LOC100784482 (rhodanese-like domain-containing protein 4, chloroplastic)
- LOC100810796 (rhodanese-like domain-containing protein 4, chloroplastic)

MapMan bin: Photosynthesis > photophosphorylation > linear electron flow > ferredoxin-NADP reductase (FNR) activity > FNR membrane-tethering > FNR-recruitment protein (TROL)
Identifier: 1.1.5.2.2.1
Parent bin: Photosynthesis > photophosphorylation > linear electron flow > ferredoxin-NADP reductase (FNR) activity > FNR membrane-tethering
